One subsystem of Aeromonas_bestiarum_S25_bc25__testmultiplegenomes_RAST_fbamodel_SEED_model (TheMEMOLab/SalmonMicrobialGenomeAtlas_SMGA), a genome-scale metabolic model of Aeromonas bestiarum: 21 reactions and 20 genes.
The model file names no subsystems; reactions are grouped by the subsystem or pathway that their identifiers have in BiGG, VMH, KEGG or MetaCyc, so a group may be only a fragment of its pathway.

1. acetyl CoA L serine O acetyltransferase, EC 2.3.1.30
   Acetyl-CoA + L-Serine → CoA + O-Acetyl-L-serine  (cytosol_0)
   Genes: Aeromonas_bestiarum_S25_bc25__testmultiplegenomes.RAST.CDS.13

2. O3 acetyl L serine hydrogen sulfide 2 amino 2 carboxyethyltransferase, EC 2.5.1.47, 2.5.1.65
   H2S + O-Acetyl-L-serine → Acetate + L-Cysteine  (cytosol_0)
   Genes: Aeromonas_bestiarum_S25_bc25__testmultiplegenomes.RAST.CDS.1592 or Aeromonas_bestiarum_S25_bc25__testmultiplegenomes.RAST.CDS.1487

3. O-Acetyl-L-homoserine succinate-lyase (adding cysteine), EC 2.5.1.48
   L-Cysteine + O-Acetyl-L-homoserine ⇌ Acetate + H+ + Cystathionine  (cytosol_0)
   Genes: Aeromonas_bestiarum_S25_bc25__testmultiplegenomes.RAST.CDS.723

4. O3-Acetyl-L-serine acetate-lyase (adding hydrogen sulfide), EC 2.5.1.47, 2.5.1.48
   H2S2O3 + O-Acetyl-L-serine ⇌ Acetate + H+ + S-sulfocysteine  (cytosol_0)
   Genes: Aeromonas_bestiarum_S25_bc25__testmultiplegenomes.RAST.CDS.1592

5. RXN-721
   L-Cysteine + O-Acetyl-L-homoserine ⇌ Acetate + H+ + (2R)-2-azaniumyl-4-{[(2R)-2-azaniumyl-2-carboxylatoethyl]sulfanyl}butanoate  (cytosol_0)
   Genes: Aeromonas_bestiarum_S25_bc25__testmultiplegenomes.RAST.CDS.723

6. O Succinyl L homoserine succinate lyase adding cysteine, EC 2.5.1.48, 4.2.99.9
   L-Cysteine + O-Succinyl-L-homoserine ⇌ Succinate + H+ + (2R)-2-azaniumyl-4-{[(2R)-2-azaniumyl-2-carboxylatoethyl]sulfanyl}butanoate  (cytosol_0)
   Genes: Aeromonas_bestiarum_S25_bc25__testmultiplegenomes.RAST.CDS.723 or Aeromonas_bestiarum_S25_bc25__testmultiplegenomes.RAST.CDS.4423

7. L-Cysteine:2-oxoglutarate aminotransferase, EC 2.6.1.1, 2.6.1.3
   2-Oxoglutarate + L-Cysteine ⇌ L-Glutamate + Mercaptopyruvate  (cytosol_0)
   Genes: Aeromonas_bestiarum_S25_bc25__testmultiplegenomes.RAST.CDS.4125 or Aeromonas_bestiarum_S25_bc25__testmultiplegenomes.RAST.CDS.4306 or Aeromonas_bestiarum_S25_bc25__testmultiplegenomes.RAST.CDS.3147

8. S-Adenosyl-L-homocysteine homocysteinylribohydrolase, EC 3.2.2.9
   H2O + S-Adenosyl-homocysteine ⇌ Adenine + S-Ribosylhomocysteine  (cytosol_0)
   Genes: Aeromonas_bestiarum_S25_bc25__testmultiplegenomes.RAST.CDS.1862

9. Methylthioadenosine methylthioribohydrolase, EC 3.2.2.16, 3.2.2.9
   H2O + 5-Methylthioadenosine ⇌ Adenine + 5-Methylthio-D-ribose  (cytosol_0)
   Genes: Aeromonas_bestiarum_S25_bc25__testmultiplegenomes.RAST.CDS.1862 and Aeromonas_bestiarum_S25_bc25__testmultiplegenomes.RAST.CDS.1862

10. O acetyl L homoserine hydrogen sulfide S 3 amino 3 carboxypropyltransferase, EC 2.5.1.49, 4.2.99.10
   H2S + O-Acetyl-L-homoserine → Acetate + Homocysteine  (cytosol_0)
   Genes: Aeromonas_bestiarum_S25_bc25__testmultiplegenomes.RAST.CDS.4423

11. 5 Methyltetrahydropteroyltri L glutamate L homocysteine S methyltransferase, EC 2.1.1.14
   Homocysteine + 5-Methyltetrahydropteroyltri-L-glutamate ⇌ L-Methionine + Tetrahydropteroyltri-L-glutamate  (cytosol_0)
   Genes: Aeromonas_bestiarum_S25_bc25__testmultiplegenomes.RAST.CDS.2863

12. ATP L methionine S adenosyltransferase, EC 2.5.1.6
   H2O + ATP + L-Methionine → Phosphate + PPi + S-Adenosyl-L-methionine + H+  (cytosol_0)
   Genes: Aeromonas_bestiarum_S25_bc25__testmultiplegenomes.RAST.CDS.1383

13. L-methionine:oxidized-thioredoxin S-oxidoreductase, EC 1.8.4.13, 1.8.4.14
   H2O + L-Methionine + trdox ⇌ L-Methionine S-oxide + trdrd  (cytosol_0)
   Genes: (Aeromonas_bestiarum_S25_bc25__testmultiplegenomes.RAST.CDS.2173 or Aeromonas_bestiarum_S25_bc25__testmultiplegenomes.RAST.CDS.1638) or Aeromonas_bestiarum_S25_bc25__testmultiplegenomes.RAST.CDS.2546

14. O acetyl L homoserine acetate lyase L homocysteine forming
   H2S2O3 + O-Acetyl-L-homoserine + trdrd → Acetate + H+ + Sulfite + Homocysteine + trdox  (cytosol_0)
   Genes: Aeromonas_bestiarum_S25_bc25__testmultiplegenomes.RAST.CDS.4423

15. 5-Methyltetrahydrofolate:L-homocysteine S-methyltransferase, EC 2.1.1.13
   Homocysteine + 5-Methyltetrahydrofolate ⇌ L-Methionine + Tetrahydrofolate  (cytosol_0)
   Genes: Aeromonas_bestiarum_S25_bc25__testmultiplegenomes.RAST.CDS.4503

16. L methionine methanethiol lyase deaminating2 oxobutanoate forming, EC 4.4.1.11
   H2O + L-Methionine ⇌ NH3 + 2-Oxobutyrate + MTTL  (cytosol_0)
   Genes: Aeromonas_bestiarum_S25_bc25__testmultiplegenomes.RAST.CDS.2874

17. S-Adenosyl-L-homocysteine hydrolase, EC 3.3.1.1
   H2O + S-Adenosyl-homocysteine ⇌ Homocysteine + Adenosine  (cytosol_0)
   Genes: Aeromonas_bestiarum_S25_bc25__testmultiplegenomes.RAST.CDS.1734

18. S-Adenosylmethioninamine:putrescine 3-aminopropyltransferase, EC 2.5.1.16
   Putrescine + S-Adenosylmethioninamine → H+ + 5-Methylthioadenosine + Spermidine  (cytosol_0)
   Genes: Aeromonas_bestiarum_S25_bc25__testmultiplegenomes.RAST.CDS.3069 or Aeromonas_bestiarum_S25_bc25__testmultiplegenomes.RAST.CDS.4656

19. Succinyl-CoA:L-homoserine O-succinyltransferase, EC 2.3.1.46
   Succinyl-CoA + L-Homoserine → CoA + O-Succinyl-L-homoserine  (cytosol_0)
   Genes: Aeromonas_bestiarum_S25_bc25__testmultiplegenomes.RAST.CDS.4440

20. O4 succinyl L homoserine hydrogen sulfide S 3 amino 3 carboxypropyltransferase, EC 2.5.1.-, 2.5.1.48
   H2S + O-Succinyl-L-homoserine → Succinate + Homocysteine  (cytosol_0)
   Genes: Aeromonas_bestiarum_S25_bc25__testmultiplegenomes.RAST.CDS.723 or Aeromonas_bestiarum_S25_bc25__testmultiplegenomes.RAST.CDS.4423

21. O Succinyl L homoserine succinate lyase deaminating 2 oxobutanoate forming, EC 2.5.1.48, 4.3.1.-
   H2O + O-Succinyl-L-homoserine → NH3 + Succinate + H+ + 2-Oxobutyrate  (cytosol_0)
   Genes: Aeromonas_bestiarum_S25_bc25__testmultiplegenomes.RAST.CDS.723

Genes: Aeromonas_bestiarum_S25_bc25__testmultiplegenomes.RAST.CDS.13, Aeromonas_bestiarum_S25_bc25__testmultiplegenomes.RAST.CDS.1862, Aeromonas_bestiarum_S25_bc25__testmultiplegenomes.RAST.CDS.1592, Aeromonas_bestiarum_S25_bc25__testmultiplegenomes.RAST.CDS.1487, Aeromonas_bestiarum_S25_bc25__testmultiplegenomes.RAST.CDS.723, Aeromonas_bestiarum_S25_bc25__testmultiplegenomes.RAST.CDS.4423, Aeromonas_bestiarum_S25_bc25__testmultiplegenomes.RAST.CDS.2863, Aeromonas_bestiarum_S25_bc25__testmultiplegenomes.RAST.CDS.1383, Aeromonas_bestiarum_S25_bc25__testmultiplegenomes.RAST.CDS.4125, Aeromonas_bestiarum_S25_bc25__testmultiplegenomes.RAST.CDS.4306, Aeromonas_bestiarum_S25_bc25__testmultiplegenomes.RAST.CDS.3147, Aeromonas_bestiarum_S25_bc25__testmultiplegenomes.RAST.CDS.2173, Aeromonas_bestiarum_S25_bc25__testmultiplegenomes.RAST.CDS.1638, Aeromonas_bestiarum_S25_bc25__testmultiplegenomes.RAST.CDS.2546, Aeromonas_bestiarum_S25_bc25__testmultiplegenomes.RAST.CDS.2874, Aeromonas_bestiarum_S25_bc25__testmultiplegenomes.RAST.CDS.4503, Aeromonas_bestiarum_S25_bc25__testmultiplegenomes.RAST.CDS.3069, Aeromonas_bestiarum_S25_bc25__testmultiplegenomes.RAST.CDS.4656, Aeromonas_bestiarum_S25_bc25__testmultiplegenomes.RAST.CDS.1734, Aeromonas_bestiarum_S25_bc25__testmultiplegenomes.RAST.CDS.4440

Subsystem: Cysteine and methionine metabolism